L-isoleucine biosynthesis in Luteimicrobium subarcticum

Class: Amino-acid biosynthesis. Proteins placed by automatic annotation (unreviewed entries).

Sub-pathway: 2-oxobutanoate from pyruvate
Step 1 of 3: (R)-citramalate synthase (EC 2.3.3.21). Genes: CLV34_1794 (A0A2M8WQL7)
  pyruvate + acetyl-CoA + H2O = (3R)-citramalate + CoA + H(+) [RHEA:19045]

Sub-pathway: L-isoleucine from 2-oxobutanoate
Step 1 of 4: acetolactate synthase (EC 2.2.1.6). Genes: CLV34_1785 (A0A2M8WQK2), CLV34_1784 (A0A2M8WQK6)
  2 pyruvate + H(+) = (2S)-2-acetolactate + CO2 [RHEA:25249]
Step 2 of 4: ketol-acid reductoisomerase (NADP(+)) (EC 1.1.1.86); ketol-acid reductoisomerase [NAD(P)(+)] (EC 1.1.1.383). Genes: ilvC (CLV34_1786, A0A2M8WQL0)
  (2R)-2,3-dihydroxy-3-methylbutanoate + NADP(+) = (2S)-2-acetolactate + NADPH + H(+) [RHEA:22068]
  (2R,3R)-2,3-dihydroxy-3-methylpentanoate + NADP(+) = (S)-2-ethyl-2-hydroxy-3-oxobutanoate + NADPH + H(+) [RHEA:13493]
Step 3 of 4: dihydroxy-acid dehydratase (EC 4.2.1.9). Genes: ilvD (CLV34_1838, A0A2M8WQQ0)
  (2R)-2,3-dihydroxy-3-methylbutanoate = 3-methyl-2-oxobutanoate + H2O [RHEA:24809]
  (2R,3R)-2,3-dihydroxy-3-methylpentanoate = (S)-3-methyl-2-oxopentanoate + H2O [RHEA:27694]
Step 3 of 4: dihydroxy-acid dehydratase (EC 4.2.1.9). Genes: ilvD (CLV34_1781, A0A2M8WQT7)
  (2R,3R)-2,3-dihydroxy-3-methylpentanoate = (S)-3-methyl-2-oxopentanoate + H2O [RHEA:27694]
  (2R)-2,3-dihydroxy-3-methylbutanoate = 3-methyl-2-oxobutanoate + H2O [RHEA:24809]
Step 4 of 4: branched-chain-amino-acid transaminase (EC 2.6.1.42). Genes: CLV34_1789 (A0A2M8WQQ3)
  L-leucine + 2-oxoglutarate = 4-methyl-2-oxopentanoate + L-glutamate [RHEA:18321]
  L-isoleucine + 2-oxoglutarate = (S)-3-methyl-2-oxopentanoate + L-glutamate [RHEA:24801]
  L-valine + 2-oxoglutarate = 3-methyl-2-oxobutanoate + L-glutamate [RHEA:24813]
Step 4 of 4: branched-chain-amino-acid transaminase (EC 2.6.1.42). Genes: CLV34_2589 (A0A2M8W6Y4)
  L-valine + 2-oxoglutarate = 3-methyl-2-oxobutanoate + L-glutamate [RHEA:24813]
  L-leucine + 2-oxoglutarate = 4-methyl-2-oxopentanoate + L-glutamate [RHEA:18321]
  L-isoleucine + 2-oxoglutarate = (S)-3-methyl-2-oxopentanoate + L-glutamate [RHEA:24801]
